Organism: Ndongobacter massiliensis Marseille-P3170T, genome GCF_900120375.1 (Tissierellia); 3 of 11 orthologous groups of one pathway present.

- IlvA, Threonine deaminase (COG1171; EC 4.3.1.19): BQ7385_RS00150 (WP_072513718.1, 413 aa), BQ7385_RS01970 (WP_072514002.1, 402 aa)
- IlvD, Dihydroxyacid dehydratase (COG0129; EC 4.2.1.9): BQ7385_RS06460 (WP_072514774.1, 555 aa)
- AspB, Alanine aminotransferase (COG0436; EC 2.6.1.2): BQ7385_RS05080 (WP_072514543.1, 402 aa), BQ7385_RS05085 (WP_072514544.1, 401 aa)
Not found in this genome: IlvB (COG0028), IlvH (COG0440), IlvC (COG0059), LeuA (COG0119), LeuC (COG0065), LeuD (COG0066), IlvE (COG0115), TyrB (COG1448)

Pathway or system: Isoleucine, leucine, valine biosynthesis.
